Pathway: beta-Lactam resistance - Hymenobacter sediminicola
KEGG pathway hsk01501
Organism: Hymenobacter sediminicola (Prokaryotes > Bacteria > Bacteroidota > Hymenobacter)
The steps and any description are KEGG's general ones. This genome's genes are matched to them by orthology.
Only part of this genome's gene assignments is listed here.
Class: Human Diseases > Drug resistance: antimicrobial

Interactions and regulation (reference wiring, genes placed by orthology)
Key: -> activation, -| inhibition, => induced expression, =| repressed expression, --- binding, -+- dissociation, ..> indirect effect, -/- lost interaction, ... state change.
blaOXA -| beta-Lactam antibiotics
beta-Lactam antibiotics -| H4317_04885 [mrcA]/H4317_17735 [mrcA]; mrdA/H4317_09970 [mrdA]; H4317_13645 [ftsI]; H4317_03195 [acrB]
bla -| beta-Lactam antibiotics

Genes
H4317_06145: serine hydrolase [K01207; EC 3.2.1.52]
H4317_14915: serine hydrolase [K01207; EC 3.2.1.52]
H4317_13645: transpeptidase family protein [K03587; EC 3.4.16.4]
H4317_04885: transglycosylase domain-containing protein [K05366; EC 2.4.99.28, 3.4.16.4]
H4317_17735: transglycosylase domain-containing protein [K05366; EC 2.4.99.28, 3.4.16.4]
H4317_09970: peptidoglycan glycosyltransferase [K05515; EC 3.4.16.4]
mrdA (H4317_16645): penicillin-binding protein 2 [K05515; EC 3.4.16.4]
bla (H4317_02060): subclass B1 metallo-beta-lactamase [K17837; EC 3.5.2.6]
blaOXA (H4317_05935): class D beta-lactamase [K17838; EC 3.5.2.6]
H4317_03195: efflux RND transporter permease subunit [K18138]
